Organism: Lentinus tigrinus ALCF2SS1-6. Proteins placed by automatic annotation (unreviewed entries).

Sub-pathway: L-valine from pyruvate
Step 1 of 4: acetolactate synthase (EC 2.2.1.6). Genes: L227DRAFT_492928 (A0A5C2SS95)
  2 pyruvate + H(+) = (2S)-2-acetolactate + CO2 [RHEA:25249]
Step 2 of 4: ketol-acid reductoisomerase (NADP(+)) (EC 1.1.1.86); ketol-acid reductoisomerase [NAD(P)(+)] (EC 1.1.1.383). Genes: L227DRAFT_566954 (A0A5C2RV58)
  (2R)-2,3-dihydroxy-3-methylbutanoate + NADP(+) = (2S)-2-acetolactate + NADPH + H(+) [RHEA:22068]
  (2R,3R)-2,3-dihydroxy-3-methylpentanoate + NADP(+) = (S)-2-ethyl-2-hydroxy-3-oxobutanoate + NADPH + H(+) [RHEA:13493]
Step 3 of 4: dihydroxy-acid dehydratase (EC 4.2.1.9). Genes: L227DRAFT_558105 (A0A5C2RN33), L227DRAFT_33357 (A0A5C2SLK7)
  (2R)-2,3-dihydroxy-3-methylbutanoate = 3-methyl-2-oxobutanoate + H2O [RHEA:24809]
  (2R,3R)-2,3-dihydroxy-3-methylpentanoate = (S)-3-methyl-2-oxopentanoate + H2O [RHEA:27694]

Not placed at a step:
Other members. Genes: L227DRAFT_572249 (A0A5C2SIZ2), L227DRAFT_542788 (A0A5C2SJI8)

Pathway: L-valine biosynthesis (amino-acid biosynthesis) in Lentinus tigrinus ALCF2SS1-6.
